L-threonine biosynthesis in Arenibacter palladensis

Class: Amino-acid biosynthesis. Proteins placed by automatic annotation (unreviewed entries).

Sub-pathway: L-threonine from L-aspartate
Step 1 of 5: aspartate kinase (EC 2.7.2.4). Genes: SAMN03080594_10177 (A0A1M4SYN1)
  L-aspartate + ATP = 4-phospho-L-aspartate + ADP [RHEA:23776]
Step 1 of 5: aspartate kinase (EC 2.7.2.4); homoserine dehydrogenase (EC 1.1.1.3). Genes: SAMN03080594_104255 (A0A1M5BVZ6), SAMN03080594_11275 (A0A1M5GYE3)
  L-aspartate + ATP = 4-phospho-L-aspartate + ADP [RHEA:23776]
  L-homoserine + NAD(+) = L-aspartate 4-semialdehyde + NADH + H(+) [RHEA:15757]
  L-homoserine + NADP(+) = L-aspartate 4-semialdehyde + NADPH + H(+) [RHEA:15761]
Step 2 of 5: aspartate-semialdehyde dehydrogenase (EC 1.2.1.11). Genes: asd (SAMN03080594_101647, A0A1M4UJT4)
  L-aspartate 4-semialdehyde + phosphate + NADP(+) = 4-phospho-L-aspartate + NADPH + H(+) [RHEA:24284]
Step 4 of 5: homoserine kinase (EC 2.7.1.39). Genes: thrB (SAMN03080594_104254, A0A1M5BWC6)
  L-homoserine + ATP = O-phospho-L-homoserine + ADP + H(+) [RHEA:13985]
Step 5 of 5: threonine synthase (EC 4.2.3.1). Genes: SAMN03080594_104253 (A0A1M5BWD5)
  O-phospho-L-homoserine + H2O = L-threonine + phosphate [RHEA:10840]
